Hydrogen sulfide biosynthesis in Nelumbo nucifera

Class: Sulfur metabolism. Proteins placed by automatic annotation (unreviewed entries).

Sub-pathway: sulfite from sulfate
Step 2 of 3: adenylyl-sulfate kinase (EC 2.7.1.25). Genes: LOC104590381 (A0A1U7Z8J4), LOC104597676 (A0A1U7ZVH0), LOC104608329 (A0A1U8AX14), LOC104611145 (A0A1U8BI79), HUJ06_031626 (A0A822YLD0), HUJ06_015827 (A0A822Z561), HUJ06_000309 (A0A822ZF46)
  adenosine 5'-phosphosulfate + ATP = 3'-phosphoadenylyl sulfate + ADP + H(+) [RHEA:24152]
